D-ribose degradation in Actinomycetospora corticicola

Class: Carbohydrate metabolism. Proteins placed by automatic annotation (unreviewed entries).

Sub-pathway: D-ribose 5-phosphate from beta-D-ribopyranose
Step 2 of 2: ribokinase (EC 2.7.1.15). Genes: rbsK (BJ983_002826, A0A7Y9DWE9)
  D-ribose + ATP = D-ribose 5-phosphate + ADP + H(+) [RHEA:13697]
